Organism: Deinococcus xianganensis. Proteins placed by automatic annotation (unreviewed entries).

Sub-pathway: AMP from ADP
Step 1 of 1: adenylate kinase (EC 2.7.4.3). Genes: adk (GLX28_17440, A0A6I4YGC2)
  AMP + ATP = 2 ADP [RHEA:12973]

Pathway: AMP biosynthesis via salvage pathway (purine metabolism) in Deinococcus xianganensis.
